Acetyl-CoA biosynthesis in Antrodiella citrinella

Class: Metabolic intermediate biosynthesis. Proteins placed by automatic annotation (unreviewed entries).

Sub-pathway: acetyl-CoA from acetate
Step 1 of 2: acetate kinase (EC 2.7.2.1). Genes: EUX98_g5855 (A0A4S4MQJ6)
  acetate + ATP = acetyl phosphate + ADP [RHEA:11352]
